Protein biosynthesis > translation initiation > Pre-Initiation Complex (PIC) module > eIF1 PIC assembly factor activity
Sequoiadendron giganteum, MapMan bin assignment (PLAZA 5.0)

Identifier: 17.4.1.1
Parent bin: Protein biosynthesis > translation initiation > Pre-Initiation Complex (PIC) module
Child terms with annotated genes: Protein biosynthesis > translation initiation > Pre-Initiation Complex (PIC) module > eIF1 PIC assembly factor activity > assembly factor (eIF1) (4); Protein biosynthesis > translation initiation > Pre-Initiation Complex (PIC) module > eIF1 PIC assembly factor activity > assembly factor (eIF1A) (2)

Protein biosynthesis > translation initiation > Pre-Initiation Complex (PIC) module > eIF1 PIC assembly factor activity > assembly factor (eIF1) (4):
SEGI_21003, SEGI_10330, SEGI_03369, SEGI_30534

Protein biosynthesis > translation initiation > Pre-Initiation Complex (PIC) module > eIF1 PIC assembly factor activity > assembly factor (eIF1A) (2):
SEGI_05890, SEGI_19874
